# Tryptophan metabolism - Pseudomonas palleroniana
KEGG pathway ppae00380
Organism: Pseudomonas palleroniana (Prokaryotes > Bacteria > other Gammaproteobacteria > Pseudomonas)
Derived from the reference map by orthology, which does not show that the pathway is active here.
Class: Metabolism > Amino acid metabolism

[Reactions]
- L-Tryptophan => L-Formylkynurenine. L-Tryptophan + Oxygen <=> L-Formylkynurenine (R00678, EC 1.13.11.11). Catalysed by tryptophan 2,3-dioxygenase: kynA (LDL65_06525).
- L-Formylkynurenine => L-Kynurenine. L-Formylkynurenine + H2O <=> Formate + L-Kynurenine (R01959, EC 3.5.1.9). Catalysed by arylformamidase: kynB (LDL65_06530).
- 3-Hydroxy-L-kynurenine => 3-Hydroxyanthranilate. 3-Hydroxy-L-kynurenine + H2O <=> 3-Hydroxyanthranilate + L-Alanine (R02668, EC 3.7.1.3). Catalysed by kynureninase: kynU (LDL65_06470).
- 3-Hydroxyanthranilate => Cinnavalininate. 2 3-Hydroxyanthranilate + 4 Oxygen <=> Cinnavalininate + 2 Superoxide + 2 Hydrogen peroxide + 2 H+ (R02670, EC 1.11.1.6). Catalysed by catalase: LDL65_00115, katB (LDL65_07175), LDL65_07950, katE (LDL65_11495).
- Indole-3-acetaldehyde => Indole-3-acetate. Indole-3-acetaldehyde + NAD+ + H2O <=> Indole-3-acetate + NADH + H+ (R02678, EC 1.2.1.3). Catalysed by aldehyde dehydrogenase (NAD+): LDL65_03220.
- L-Tryptophan => (Indol-3-yl)acetamide. L-Tryptophan + Oxygen <=> (Indol-3-yl)acetamide + CO2 + H2O (R00679, EC 1.13.12.3). Catalysed by tryptophan 2-monooxygenase: LDL65_21240.
- (Indol-3-yl)acetamide => Indole-3-acetate. (Indol-3-yl)acetamide + H2O <=> Indole-3-acetate + Ammonia (R03096, EC 3.5.1.4, 3.5.1.-). Catalysed by amidase: LDL65_18065, LDL65_22365, LDL65_26565, LDL65_27530; indoleacetamide hydrolase: LDL65_24615.
- 3-Indoleacetonitrile => Indole-3-acetate. 3-Indoleacetonitrile + 2 H2O <=> Indole-3-acetate + Ammonia (R03093, EC 3.5.5.1). Catalysed by nitrilase: LDL65_23220.
- 3-Indoleacetonitrile => (Indol-3-yl)acetamide. (Indol-3-yl)acetamide <=> 3-Indoleacetonitrile + H2O (R04020, EC 4.2.1.84). Catalysed by nitrile hydratase subunit alpha: nthA (LDL65_25130), nthA (LDL65_27535); nitrile hydratase subunit beta: nthB (LDL65_25135), nthB (LDL65_27540).
- L-Formylkynurenine => Formylanthranilate. L-Formylkynurenine + H2O <=> Formylanthranilate + L-Alanine (R03936, EC 3.7.1.3). Catalysed by kynureninase: kynU.
- Formylanthranilate => Anthranilate. Formylanthranilate + H2O <=> Formate + Anthranilate (R00988, EC 3.5.1.9). Catalysed by arylformamidase: kynB.
- L-Kynurenine => Anthranilate. L-Kynurenine + H2O <=> Anthranilate + L-Alanine (R00987, EC 3.7.1.3). Catalysed by kynureninase: kynU.
- 3-Hydroxykynurenamine => 4,8-Dihydroxyquinoline. 3-Hydroxykynurenamine + Oxygen <=> 4,8-Dihydroxyquinoline + Ammonia + Hydrogen peroxide (R04907, EC 1.4.3.4). Catalysed by monoamine oxidase: LDL65_00965.
- 2-Oxoadipate => Glutaryl-CoA. 2-Oxoadipate + CoA + NAD+ <=> Glutaryl-CoA + CO2 + NADH + H+ (R01933, EC 1.2.1.-). Catalysed by dihydrolipoyl dehydrogenase: lpdA (LDL65_00555), lpdA (LDL65_20170); 2-oxoglutarate dehydrogenase E2 component (dihydrolipoamide succinyltransferase): odhB (LDL65_20165).
- Glutaryl-CoA => Crotonoyl-CoA. Glutaryl-CoA + Electron-transferring flavoprotein <=> Crotonoyl-CoA + Reduced electron-transferring flavoprotein + CO2 (R02488, EC 1.3.8.6). Catalysed by glutaryl-CoA dehydrogenase: LDL65_11705.
- Crotonoyl-CoA => (S)-3-Hydroxybutanoyl-CoA. (S)-3-Hydroxybutanoyl-CoA <=> Crotonoyl-CoA + H2O (R03026, EC 4.2.1.17). Catalysed by enoyl-CoA hydratase: LDL65_25750; 3-hydroxyacyl-CoA dehydrogenase / enoyl-CoA hydratase / 3-hydroxybutyryl-CoA epimerase: LDL65_03545; 3-hydroxyacyl-CoA dehydrogenase / enoyl-CoA hydratase / 3-hydroxybutyryl-CoA epimerase / enoyl-CoA isomerase: fadB (LDL65_19080).
- (S)-3-Hydroxybutanoyl-CoA => Acetoacetyl-CoA. (S)-3-Hydroxybutanoyl-CoA + NAD+ <=> Acetoacetyl-CoA + NADH + H+ (R01975, EC 1.1.1.35). Catalysed by 3-hydroxyacyl-CoA dehydrogenase / enoyl-CoA hydratase / 3-hydroxybutyryl-CoA epimerase: LDL65_03545; 3-hydroxyacyl-CoA dehydrogenase / enoyl-CoA hydratase / 3-hydroxybutyryl-CoA epimerase / enoyl-CoA isomerase: fadB.
- Acetoacetyl-CoA => Acetyl-CoA. 2 Acetyl-CoA <=> CoA + Acetoacetyl-CoA (R00238, EC 2.3.1.9). Catalysed by acetyl-CoA C-acetyltransferase: LDL65_03550, LDL65_14495, LDL65_21115, LDL65_22135, LDL65_25760, LDL65_26885.
- 5-Hydroxy-N-formylkynurenine => 5-Hydroxykynurenine. 5-Hydroxy-N-formylkynurenine + H2O <=> 5-Hydroxykynurenine + Formate (R04911, EC 3.5.1.9). Catalysed by arylformamidase: kynB.
- 5-Hydroxykynurenamine => 4,6-Dihydroxyquinoline. 5-Hydroxykynurenamine + H2O + Oxygen <=> 4,6-Dihydroxyquinoline + Ammonia + Hydrogen peroxide + H2O (R04908, EC 1.4.3.4). Catalysed by monoamine oxidase: LDL65_00965.
- Serotonin => 5-Hydroxyindoleacetaldehyde. Serotonin + H2O + Oxygen <=> 5-Hydroxyindoleacetaldehyde + Ammonia + Hydrogen peroxide (R02908, EC 1.4.3.4). Catalysed by monoamine oxidase: LDL65_00965.
- 5-Hydroxyindoleacetaldehyde => 5-Hydroxyindoleacetate. 5-Hydroxyindoleacetaldehyde + NAD+ + H2O <=> 5-Hydroxyindoleacetate + H+ + NADH (R04903, EC 1.2.1.3). Catalysed by aldehyde dehydrogenase (NAD+): LDL65_03220.
- Tryptamine => Indole-3-acetaldehyde. Tryptamine + H2O + Oxygen <=> Indole-3-acetaldehyde + Ammonia + Hydrogen peroxide (R02173, EC 1.4.3.4). Catalysed by monoamine oxidase: LDL65_00965.
